A KEGG organism pathway
Organism: Paracoccus marcusii (Prokaryotes > Bacteria > Alphaproteobacteria > Paracoccus)
The steps and any description are KEGG's general ones. This genome's genes are matched to them by orthology.

Interactions and regulation (reference wiring, genes placed by orthology)
Orthophosphate is linked to phoR_1 (relation type not given).
phoR_1 activates phoB_1/phoB_2 by phosphorylation.
Potassium cation is linked to envZ_2 (relation type not given).
envZ_2 activates ompR_2 by phosphorylation.
Potassium cation activates kdpD.
kdpD activates kdpE by phosphorylation.
kdpE induces expression of kdpA, kdpB and kdpC.
qseC_2/rssA activates tctD/mprA_3 by phosphorylation.
glnD activates glnB.
glnB activates glnL.
glnL activates ntrC by phosphorylation.
ntrC induces expression of puuA_1/puuA_2/glnA.
Nitrogen is linked to glnL and walK_1 (relation type not given).
walK_1 activates atoC by phosphorylation.
Succinate/(S)-Malate/L-Aspartate is linked to dctB_1/dctB_2/dctB_3 (relation type not given).
dctB_1/dctB_2/dctB_3 activates dctD_1/dctD_3 by phosphorylation.
dctD_1/dctD_3 induces expression of dctA.
The complex of cheA + cheW activates cheY_1/cheY_2 and cheB2 group (cheB2, cheB_1, cheB_2, cheR_1) by phosphorylation.
cckA_1 activates chpT by phosphorylation.
chpT activates ctrA by phosphorylation.
pleD_2 is linked to 3',5'-Cyclic diGMP (relation type not given).
regB_1/regB_2 activates regA_1/regA_2 by phosphorylation.
regA_1/regA_2 induces expression of cycA/cycM, petA, petB, petC, cydA_1/cydA_2 and cydB_1/cydB_2.

Genes
petA (CP157_00160): ubiquinol-cytochrome c reductase iron-sulfur subunit [K00411; EC 7.1.1.8]
petB (CP157_00159): ubiquinol-cytochrome c reductase cytochrome b subunit [K00412]
petC (CP157_00158): ubiquinol-cytochrome c reductase cytochrome c1 subunit [K00413]
cydA_1 (CP157_00148): cytochrome bd ubiquinol oxidase subunit I [K00425; EC 7.1.1.7]
cydA_2 (CP157_01792): cytochrome bd ubiquinol oxidase subunit I [K00425; EC 7.1.1.7]
cydB_1 (CP157_00149): cytochrome bd ubiquinol oxidase subunit II [K00426; EC 7.1.1.7]
cydB_2 (CP157_01793): cytochrome bd ubiquinol oxidase subunit II [K00426; EC 7.1.1.7]
cheR_2 (CP157_01004): chemotaxis protein methyltransferase CheR [K00575; EC 2.1.1.80]
cheR_3 (CP157_01349): chemotaxis protein methyltransferase CheR [K00575; EC 2.1.1.80]
thlA (CP157_00191): Acetyl-CoA acetyltransferase [K00626; EC 2.3.1.9]
bktB (CP157_00261): Beta-ketothiolase BktB [K00626; EC 2.3.1.9]
fadA_1 (CP157_00710): Putative acyltransferase [K00626; EC 2.3.1.9]
fadA_2 (CP157_01194): 3-ketoacyl-CoA thiolase [K00626; EC 2.3.1.9]
phaA (CP157_02746): Acetyl-CoA acetyltransferase [K00626; EC 2.3.1.9]
fadA_3 (CP157_02871): 3-ketoacyl-CoA thiolase [K00626; EC 2.3.1.9]
glnD (CP157_02136): [protein-PII] uridylyltransferase [K00990; EC 2.7.7.59]
glsA (CP157_00016): glutaminase [K01425; EC 3.5.1.2]
ampC (CP157_00144): beta-lactamase class C [K01467; EC 3.5.2.6]
kdpA (CP157_03254): potassium-transporting ATPase potassium-binding subunit [K01546]
kdpB (CP157_03255): potassium-transporting ATPase ATP-binding subunit [K01547; EC 7.2.2.6]
kdpC (CP157_03256): potassium-transporting ATPase KdpC subunit [K01548]
puuA_1 (CP157_00726): glutamine synthetase [K01915; EC 6.3.1.2]
puuA_2 (CP157_00860): glutamine synthetase [K01915; EC 6.3.1.2]
glnA (CP157_01577): glutamine synthetase [K01915; EC 6.3.1.2]
sphX_1 (CP157_03541): Protein SphX [K02040]
sphX_2 (CP157_03683): Protein SphX [K02040]
ctaA (CP157_01262): heme a synthase [K02259; EC 1.17.99.9]
dnaA_1 (CP157_00001): chromosomal replication initiator protein [K02313]
fliC (CP157_03061): Flagellin [K02406]
pleD_2 (CP157_01567): two-component system, cell cycle response regulator [K02488; EC 2.7.7.65]
motA (CP157_02954): Motility protein A [K02556]
cheA (CP157_01006): two-component system, chemotaxis family, sensor kinase CheA [K03407; EC 2.7.13.3]
cheW (CP157_01005): purine-binding chemotaxis protein CheW [K03408]
cheB2 (CP157_01009): two-component system, chemotaxis family, protein-glutamate methylesterase/glutaminase [K03412; EC 3.1.1.61, 3.5.1.44]
cheB_1 (CP157_03633): two-component system, chemotaxis family, protein-glutamate methylesterase/glutaminase [K03412; EC 3.1.1.61, 3.5.1.44]
cheB_2 (CP157_03634): two-component system, chemotaxis family, protein-glutamate methylesterase/glutaminase [K03412; EC 3.1.1.61, 3.5.1.44]
cheY_1 (CP157_01003): two-component system, chemotaxis family, chemotaxis protein CheY [K03413]
cheY_2 (CP157_01007): two-component system, chemotaxis family, chemotaxis protein CheY [K03413]
glnB (CP157_01576): nitrogen regulatory protein P-II 1 [K04751]
degP (CP157_01043): Periplasmic serine endoprotease DegP [K04771; EC 3.4.21.107]
pucM (CP157_01403): 5-hydroxyisourate hydrolase [K07127; EC 3.5.2.17]
msrP (CP157_00270): methionine sulfoxide reductase catalytic subunit [K07147; EC 1.8.-.-]
yehB (CP157_03018): outer membrane usher protein [K07347]
phoR_1 (CP157_01038): two-component system, OmpR family, phosphate regulon sensor histidine kinase PhoR [K07636; EC 2.7.13.3]
envZ_2 (CP157_02114): two-component system, OmpR family, osmolarity sensor histidine kinase EnvZ [K07638; EC 2.7.13.3]
kdpD (CP157_03257): two-component system, OmpR family, sensor histidine kinase KdpD [K07646; EC 2.7.13.3]
qseC_2 (CP157_02301): two-component system, OmpR family, sensor histidine kinase TctE [K07649; EC 2.7.13.3]
rssA (CP157_03177): two-component system, OmpR family, sensor histidine kinase TctE [K07649; EC 2.7.13.3]
phoB_1 (CP157_03536): two-component system, OmpR family, phosphate regulon response regulator PhoB [K07657]
phoB_2 (CP157_03678): two-component system, OmpR family, phosphate regulon response regulator PhoB [K07657]
ompR_2 (CP157_00354): two-component system, OmpR family, phosphate regulon response regulator OmpR [K07659]
kdpE (CP157_03258): two-component system, OmpR family, KDP operon response regulator KdpE [K07667]
uhpB (CP157_00217): two-component system, NarL family, sensor histidine kinase UhpB [K07675; EC 2.7.13.3]
degU_1 (CP157_02233): two-component system, NarL family, nitrate/nitrite response regulator NarL [K07684]
degU_2 (CP157_03193): two-component system, NarL family, nitrate/nitrite response regulator NarL [K07684]
glnL (CP157_00696): two-component system, NtrC family, nitrogen regulation sensor histidine kinase GlnL [K07708; EC 2.7.13.3]
ntrC (CP157_00697): two-component system, NtrC family, nitrogen regulation response regulator GlnG [K07712]
tctD (CP157_02300): two-component system, OmpR family, response regulator TctD [K07774]
mprA_3 (CP157_03176): two-component system, OmpR family, response regulator TctD [K07774]
cycA (CP157_00914): cytochrome c [K08738]
cycM (CP157_02376): cytochrome c [K08738]
dctB_1 (CP157_00139): two-component system, NtrC family, C4-dicarboxylate transport sensor histidine kinase DctB [K10125; EC 2.7.13.3]
dctB_2 (CP157_00558): two-component system, NtrC family, C4-dicarboxylate transport sensor histidine kinase DctB [K10125; EC 2.7.13.3]
dctB_3 (CP157_03300): two-component system, NtrC family, C4-dicarboxylate transport sensor histidine kinase DctB [K10125; EC 2.7.13.3]
dctD_1 (CP157_00140): two-component system, NtrC family, C4-dicarboxylate transport response regulator DctD [K10126]
dctD_3 (CP157_03301): two-component system, NtrC family, C4-dicarboxylate transport response regulator DctD [K10126]
des (CP157_03466): acyl-lipid omega-6 desaturase (Delta-12 desaturase) [K10255; EC 1.14.19.23, 1.14.19.45]
dctA (CP157_03299): aerobic C4-dicarboxylate transport protein [K11103]
cph1 (CP157_01277): two-component system, chemotaxis family, sensor kinase Cph1 [K11354; EC 2.7.13.3]
CP157_03549: hypothetical protein [K11688]
CP157_00411: hypothetical protein [K11689]
CP157_00674: hypothetical protein [K11689]
CP157_01283: hypothetical protein [K11689]
CP157_01674: hypothetical protein [K11689]
dctM_2 (CP157_00410): TRAP-type transport system large permease protein [K11690]
siaT_1 (CP157_00675): TRAP-type transport system large permease protein [K11690]
dctM_3 (CP157_00734): TRAP-type transport system large permease protein [K11690]
dctM_4 (CP157_00838): TRAP-type transport system large permease protein [K11690]
dctM_5 (CP157_01190): TRAP-type transport system large permease protein [K11690]
dctM_6 (CP157_01284): TRAP-type transport system large permease protein [K11690]
siaT_2 (CP157_01675): TRAP-type transport system large permease protein [K11690]
uehC (CP157_01852): TRAP-type transport system large permease protein [K11690]
dctM_9 (CP157_02009): TRAP-type transport system large permease protein [K11690]
dctM_10 (CP157_02874): TRAP-type transport system large permease protein [K11690]
siaM_2 (CP157_03337): TRAP-type transport system large permease protein [K11690]
dctM_11 (CP157_03547): TRAP-type transport system large permease protein [K11690]
bepC (CP157_02405): outer membrane protein [K12340]
ctrA (CP157_02282): two-component system, cell cycle response regulator CtrA [K13584]
cckA_1 (CP157_01457): two-component system, cell cycle sensor histidine kinase and response regulator CckA [K13587; EC 2.7.13.3]
chpT (CP157_01729): histidine phosphotransferase ChpT [K13588]
walK_1 (CP157_00698): two-component system, NtrC family, nitrogen regulation sensor histidine kinase NtrY [K13598; EC 2.7.13.3]
atoC (CP157_00699): two-component system, NtrC family, nitrogen regulation response regulator NtrX [K13599]
cheR_1 (CP157_00923): two-component system, chemotaxis family, CheB/CheR fusion protein [K13924; EC 2.1.1.80, 3.1.1.61]
regB_1 (CP157_00097): two-component system, sensor histidine kinase RegB [K15011; EC 2.7.13.3]
regB_2 (CP157_02203): two-component system, sensor histidine kinase RegB [K15011; EC 2.7.13.3]
regA_1 (CP157_00099): two-component system, response regulator RegA [K15012]
regA_2 (CP157_02205): two-component system, response regulator RegA [K15012]
msrQ (CP157_00271): methionine sulfoxide reductase heme-binding subunit [K17247]

This pathway is Two-component system - Paracoccus marcusii.
KEGG pathway pmau02020
Class: Environmental Information Processing > Signal transduction
